GSN: predicted functional interactions
Reactome functional interaction network. Organism: Homo sapiens.

- GSN has a predicted functional interaction (classifier score) with ACTG1 (0.91), ACTN4 (0.88), ACTR2 (0.92), DBN1 (0.88), MYO6 (0.89), SRC (0.91), TMOD3 (0.88).